Organism: Mesorhizobium delmotii. Proteins placed by automatic annotation (unreviewed entries).

Member: N-acetylmuramic acid 6-phosphate etherase (EC 4.2.1.126). Genes: yfeU (BQ8482_111309, A0A2P9AE18)
  N-acetyl-D-muramate 6-phosphate + H2O = N-acetyl-D-glucosamine 6-phosphate + (R)-lactate [RHEA:26410]

Pathway: N-acetylmuramate degradation (amino-sugar metabolism) in Mesorhizobium delmotii.
